indole-3-acetate inactivation VIII

Organism: Thellungiella parvula
Source: TparvulaCyc enzyme list, placed on PMN pathways by enzyme name (computationally predicted pathway/genome database)

Reactions in order:
1. (indol-3-yl)acetate + L-phenylalanine + ATP => H+ + indole-3-acetyl-phenylalanine + AMP + diphosphate (EC 6.3; RXN-9084)
   enzyme: indole-3-acetyl-phenylalanine synthetase, encoded by TP3G28410, TP4G02220, TP6G30640, TP4G29680, TP7G13300, TP7G25180, TP1G24320, TP7G35050, TP6G16480
2. (indol-3-yl)acetate + L-valine + ATP => H+ + indole-3-acetyl-valine + AMP + diphosphate (EC 6.3; RXN-9083)
   enzyme: indole-3-acetyl-valine synthetase, encoded by TP3G28410, TP4G02220, TP7G25180, TP7G35050, TP6G16480
3. (indol-3-yl)acetate + L-glutamine + ATP => H+ + indole-3-acetyl-glutamine + AMP + diphosphate (EC 6.3; RXN-2948)
   enzyme: indole-3-acetyl-glutamine synthetase, encoded by TP6G30640, TP4G29680, TP7G13300, TP7G25180, TP1G24320, TP7G35050, TP6G16480
   follows step 1
4. (indol-3-yl)acetate + L-glutamate + ATP => H+ + indole-3-acetyl-glutamate + AMP + diphosphate (EC 6.3; RXN-2947)
   enzyme: indole-3-acetyl-glutamate synthetase, encoded by TP3G28410, TP4G02220, TP6G30640, TP4G29680, TP7G13300, TP7G25180, TP1G24320, TP7G35050, TP6G16480
   follows step 1, 2
5. (indol-3-yl)acetate + L-aspartate + ATP => H+ + indole-3-acetyl-L-aspartate + AMP + diphosphate (EC 6.3; RXN-2946)
   enzyme: indole-3-acetyl-aspartate synthetase, encoded by TP3G28410, TP4G02220, TP6G30640, TP4G29680, TP7G13300, TP7G25180, TP1G24320, TP7G35050, TP6G16480
   follows step 1, 2, 3
6. (indol-3-yl)acetate + L-alanine + ATP => H+ + indole-3-acetyl-L-alanine + AMP + diphosphate (EC 6.3; RXN-2944)
   enzyme: indole-3-acetyl-alanine synthetase, encoded by TP6G30640, TP4G29680, TP7G13300, TP7G25180, TP1G24320, TP6G16480
   follows step 1, 2, 3, 4
7. (indol-3-yl)acetate + L-leucine + ATP => H+ + indole-3-acetyl-L-leucine + diphosphate + AMP (EC 6.3; RXN-2945)
   no enzyme is linked to this step in the database
   follows step 1, 2, 3, 4, 5

Genes (9): TP3G28410, TP4G02220, TP6G30640, TP4G29680, TP7G13300, TP7G25180, TP1G24320, TP7G35050, TP6G16480

Identifier: PWY-6219
Synonyms: IAA-amino acid conjugate biosynthesis; indole-3-acetyl-amino acid conjugate biosynthesis; IAA-amide conjugate biosynthesis
Pathway class: Indole-3-acetate Inactivation
Evidence in the reference record: experimental
References: PMID 15659623

Summary (from the reference record of this pathway):
Indole-3-acetic acid (IAA), a prevalent form of auxin, is an important phytohormone that affects many aspects of plant development throughout the whole plant life cycle. IAA also plays a crucial role in allowing plants to respond to the biotic and abiotic stimuli they encounter [PMID 15749753]. IAA is subject to a number of biochemical modifications that regulate its activity and allow plants to fine tune their levels of active auxin [PMID 15749753]. IAA can be conjugated to a number of amino acids through the activity of enzymes with structural similarity to the firefly luciferase family of adenylate forming enzymes [PMID 15659623]. Some of these amino acid modifications can be reversed through the activity of amido hydrolases [PMID 7792259, 10072397], suggesting that some compounds, such as IAA-alanine and IAA-leucine, are storage forms of auxin that can be metabolized to contribute to the pool of free auxin [PMID 15659623]. Other IAA-amino acid conjugates, such as IAA-aspartate, are targeted for further breakdown ([PMID 9733548] (see indole-3-acetate degradation IV) and act as intermediates in IAA catabolic pathways. Given the importance of auxin homeostatic maintenance, the transcripts encoding several IAA-amido synthetases are up-regulated in response to applications of free auxin (rev in [PMID 15659623]). Together with an array of other IAA-based modification pathways (see superpathway of indole-3-acetate conjugate biosynthesis), IAA-amino acid conjugation appears to play a vital role in regulating the active levels of a potent phytohormone.
